A KEGG organism pathway
Organism: Shewanella mesophila (Prokaryotes > Bacteria > other Gammaproteobacteria > Shewanella)
Projected from a reference pathway through KEGG orthologs, so not all of it need apply to this organism.

## Interactions and regulation (reference wiring, genes placed by orthology)
Orthophosphate is linked to phoR (relation type not given).
phoR activates phoB by phosphorylation.
phoB induces expression of K0I73_13415 [ALP]/K0I73_13420 [ALP]/K0I73_16330 [ALP].
Nitrate/Nitrite is linked to narQ (relation type not given).
narQ activates K0I73_14905 [narP] by phosphorylation.
Magnesium cation is linked to K0I73_05945 [phoQ]/K0I73_11095 [phoQ] (relation type not given).
K0I73_05945 [phoQ]/K0I73_11095 [phoQ] activates K0I73_05950 [phoP]/K0I73_11090 [phoP] by phosphorylation.
Polymyxin B is linked to K0I73_05945 [phoQ]/K0I73_11095 [phoQ] (relation type not given).
Potassium cation is linked to envZ (relation type not given).
envZ activates ompR by phosphorylation.
ompR induces expression of K0I73_06920 [ompF].
K0I73_17560 [cpxA] activates K0I73_17555 [cpxR] by phosphorylation.
D-Glucose is linked to K0I73_06385 [rcsF] (relation type not given).
csrA induces expression of barA.
barA activates uvrY by phosphorylation.
Trimethylamine N-oxide is linked to torS (relation type not given).
torS activates torR by phosphorylation.
torR induces expression of torC, torA and torD.
L-Noradrenaline/L-Adrenaline activates K0I73_01120 [qseC].
K0I73_01120 [qseC] activates K0I73_01125 [qseB] by phosphorylation.
K0I73_01125 [qseB] induces expression of K0I73_12565 [fliC]/K0I73_12570 [fliC], K0I73_12435 [fliA] and pomA.
glnD activates K0I73_13700 [glnB].
K0I73_13700 [glnB] activates glnL.
glnL activates glnG by phosphorylation.
glnG induces expression of glnA/K0I73_14320 [glnA].
Nitrogen is linked to glnL (relation type not given).
Succinate/(S)-Malate/L-Aspartate is linked to K0I73_12040 [dctB] (relation type not given).
K0I73_12040 [dctB] activates K0I73_12045 [dctD] by phosphorylation.
K0I73_02755 [rpoN] induces expression of K0I73_02170 [pilA].
L-Noradrenaline/L-Adrenaline is linked to K0I73_01120 [qseC] (relation type not given).
The complex of K0I73_12420 [cheA] + K0I73_04495 [aer] group (K0I73_04495 [aer], K0I73_06465 [aer], K0I73_10305 [aer], K0I73_00370 [mcp], K0I73_01895 [mcp], K0I73_03280 [mcp], K0I73_04620 [mcp], K0I73_05010 [mcp], K0I73_06515 [mcp], K0I73_09940 [mcp], K0I73_10110 [mcp], K0I73_10800 [mcp], K0I73_10855 [mcp], K0I73_12750 [mcp], K0I73_14105 [mcp], K0I73_14560 [mcp], K0I73_14755 [mcp], K0I73_15060 [mcp], K0I73_16350 [mcp], K0I73_16620 [mcp], K0I73_17575 [mcp]) + K0I73_12395 [cheW]/K0I73_12400 [cheW] activates cheY/K0I73_01925 [cheY], K0I73_12415 [cheB] and K0I73_10240 [cheV]/K0I73_11895 [cheV]/K0I73_12635 [cheV] by phosphorylation.
K0I73_12415 [cheB] inhibits K0I73_04495 [aer] group by demethylation.
K0I73_12630 [cheR] activates K0I73_04495 [aer] group by methylation.
Tetrathionate is linked to K0I73_02655 [ttrS] (relation type not given).
K0I73_02655 [ttrS] activates K0I73_02650 [ttrR] by phosphorylation.
K0I73_02650 [ttrR] induces expression of ttrA and K0I73_16375 [ttrB].
K0I73_12540 [flrA] induces expression of K0I73_12535 [flrB].
K0I73_12535 [flrB] activates K0I73_12530 [flrC] by phosphorylation.
K0I73_02755 [rpoN] induces expression of K0I73_12535 [flrB].
K0I73_02635 [regB] activates K0I73_02640 [regA] by phosphorylation.
K0I73_02640 [regA] induces expression of petA, K0I73_03155 [CYTB], K0I73_03160 [CYC1], ccoN, ccoO, K0I73_09485 [ccoQ], ccoP, K0I73_12770 [cydA]/K0I73_18025 [cydA], cydB and cydX.
flgM inhibits K0I73_12435 [fliA].

## Genes
phoR (K0I73_05655): phosphate regulon sensor histidine kinase PhoR [K07636; EC 2.7.13.3]
phoB (K0I73_05650): phosphate regulon transcriptional regulator PhoB [K07657]
K0I73_13415: alkaline phosphatase [K01077; EC 3.1.3.1]
K0I73_13420: alkaline phosphatase [K01077; EC 3.1.3.1]
K0I73_16330: alkaline phosphatase [K01077; EC 3.1.3.1]
K0I73_14955: alkaline phosphatase D family protein [K01113; EC 3.1.3.1]
K0I73_05660: phosphate ABC transporter substrate-binding protein PstS family protein [K02040]
K0I73_05945: GHKL domain-containing protein [K07637; EC 2.7.13.3]
K0I73_11095: GHKL domain-containing protein [K07637; EC 2.7.13.3]
K0I73_05950: response regulator transcription factor [K07660]
K0I73_11090: response regulator [K07660]
envZ (K0I73_17925): two-component system sensor histidine kinase EnvZ [K07638; EC 2.7.13.3]
ompR (K0I73_17920): two-component system response regulator OmpR [K07659]
K0I73_06920: porin [K09476]
K0I73_17560: HAMP domain-containing protein [K07640; EC 2.7.13.3]
K0I73_17555: response regulator [K07662]
K0I73_15085: two-component sensor histidine kinase [K07639; EC 2.7.13.3]
K0I73_17355: efflux RND transporter periplasmic adaptor subunit [K07798]
K0I73_17350: CusA/CzcA family heavy metal efflux RND transporter [K07787]
K0I73_01120: sensor histidine kinase N-terminal domain-containing protein [K07645; EC 2.7.13.3]
K0I73_01125: response regulator transcription factor [K07666]
K0I73_12565: flagellin FliC [K02406]
K0I73_12570: flagellin FliC [K02406]
K0I73_12435: RNA polymerase sigma factor FliA [K02405]
pomA (K0I73_05555): flagellar motor protein PomA [K02556]
torS (K0I73_04725): TMAO reductase system sensor histidine kinase/response regulator TorS [K07647; EC 2.7.13.3]
torR (K0I73_04715): two-component system response regulator TorR [K07772]
torC (K0I73_04740): pentaheme c-type cytochrome TorC [K03532]
torA (K0I73_04735): trimethylamine-N-oxide reductase TorA [K07811; EC 1.7.2.3]
torD (K0I73_04730): molecular chaperone TorD [K03533]
arcA (K0I73_15210): two-component system response regulator ArcA [K07773]
K0I73_00490: COX15/CtaA family protein [K02259; EC 1.17.99.9]
dnaA (K0I73_00005): chromosomal replication initiator protein DnaA [K02313]
K0I73_04205: anaerobic C4-dicarboxylate transporter [K07792]
K0I73_04595: NAD-dependent malic enzyme [K00027; EC 1.1.1.38]
K0I73_18745: ATP-binding cassette domain-containing protein [K09697; EC 7.2.2.4]
K0I73_18750: ABC transporter permease subunit [K09696]
narQ (K0I73_14900): nitrate/nitrite two-component system sensor histidine kinase NarQ [K07674; EC 2.7.13.3]
K0I73_14905: response regulator [K07685]
K0I73_06385: hypothetical protein [K06080]
barA (K0I73_13215): two-component sensor histidine kinase BarA [K07678; EC 2.7.13.3]
uvrY (K0I73_08515): UvrY/SirA/GacA family response regulator transcription factor [K07689]
csrA (K0I73_13125): carbon storage regulator CsrA [K03563]
K0I73_09295: beta-lactamase family protein [K01467; EC 3.5.2.6]
K0I73_17205: response regulator transcription factor [K07693]
cpaB (K0I73_03510): Flp pilus assembly protein CpaB [K02279]
K0I73_03505: pilus assembly protein N-terminal domain-containing protein [K02280]
tadA (K0I73_03500): Flp pilus assembly complex ATPase component TadA [K02283; EC 7.4.2.8]
K0I73_03495: type II secretion system F family protein [K12510]
K0I73_03490: type II secretion system F family protein [K12511]
glnD (K0I73_06170): bifunctional uridylyltransferase/uridylyl-removing protein GlnD [K00990; EC 2.7.7.59]
K0I73_13700: P-II family nitrogen regulator [K04751]
glnL (K0I73_17500): nitrogen regulation protein NR(II) [K07708; EC 2.7.13.3]
glnG (K0I73_17505): nitrogen regulation protein NR(I) [K07712]
K0I73_14320: glutamine synthetase family protein [K01915; EC 6.3.1.2]
glnA (K0I73_17465): glutamate--ammonia ligase [K01915; EC 6.3.1.2]
K0I73_07810: acetyl-CoA C-acyltransferase [K00626; EC 2.3.1.9]
K0I73_12040: sensor histidine kinase [K10125; EC 2.7.13.3]
K0I73_12045: sigma-54 dependent transcriptional regulator [K10126]
K0I73_02755: RNA polymerase factor sigma-54 [K03092]
K0I73_02170: prepilin-type N-terminal cleavage/methylation domain-containing protein [K02650]
cybH (K0I73_08175): Ni/Fe-hydrogenase, b-type cytochrome subunit [K03620]
K0I73_12630: protein-glutamate O-methyltransferase CheR [K00575; EC 2.1.1.80]
K0I73_00370: methyl-accepting chemotaxis protein [K03406]
K0I73_01895: methyl-accepting chemotaxis protein [K03406]
K0I73_03280: methyl-accepting chemotaxis protein [K03406]
K0I73_04620: methyl-accepting chemotaxis protein [K03406]
K0I73_05010: methyl-accepting chemotaxis protein [K03406]
K0I73_06515: methyl-accepting chemotaxis protein [K03406]
K0I73_09940: methyl-accepting chemotaxis protein [K03406]
K0I73_10110: methyl-accepting chemotaxis protein [K03406]
K0I73_10800: methyl-accepting chemotaxis protein [K03406]
K0I73_10855: methyl-accepting chemotaxis protein [K03406]
K0I73_12750: methyl-accepting chemotaxis protein [K03406]
K0I73_14105: methyl-accepting chemotaxis protein [K03406]
K0I73_14560: methyl-accepting chemotaxis protein [K03406]
K0I73_14755: methyl-accepting chemotaxis protein [K03406]
K0I73_15060: cache domain-containing protein [K03406]
K0I73_16350: methyl-accepting chemotaxis protein [K03406]
K0I73_16620: methyl-accepting chemotaxis protein [K03406]
K0I73_17575: methyl-accepting chemotaxis protein [K03406]
K0I73_04495: methyl-accepting chemotaxis protein [K03776]
K0I73_06465: methyl-accepting chemotaxis protein [K03776]
K0I73_10305: methyl-accepting chemotaxis protein [K03776]
K0I73_12395: chemotaxis protein CheW [K03408]
K0I73_12400: chemotaxis protein CheW [K03408]
K0I73_12420: chemotaxis protein CheA [K03407; EC 2.7.13.3]
K0I73_01925: response regulator [K03413]
cheY (K0I73_12430): chemotaxis response regulator CheY [K03413]
K0I73_12415: chemotaxis response regulator protein-glutamate methylesterase [K03412; EC 3.1.1.61, 3.5.1.44]
K0I73_10240: chemotaxis protein CheV [K03415]
K0I73_11895: chemotaxis protein CheV [K03415]
K0I73_12635: chemotaxis protein CheV [K03415]
K0I73_12025: TRAP transporter substrate-binding protein [K11688]
K0I73_12030: TRAP transporter small permease [K11689]
K0I73_12035: TRAP transporter large permease subunit [K11690]
K0I73_02655: PhnD/SsuA/transferrin family substrate-binding protein [K13040; EC 2.7.13.3]
K0I73_02650: LuxR C-terminal-related transcriptional regulator [K13041]
ttrA (K0I73_16370): tetrathionate reductase subunit TtrA [K08357]
K0I73_16375: 4Fe-4S dicluster domain-containing protein [K08358]
K0I73_12540: sigma-54-dependent Fis family transcriptional regulator [K10941]
K0I73_12535: HAMP domain-containing histidine kinase [K10942; EC 2.7.13.3]
K0I73_12530: sigma-54 dependent transcriptional regulator [K10943]
crp (K0I73_03225): cAMP-activated global transcriptional regulator CRP [K10914]
glsB (K0I73_13565): glutaminase B [K01425; EC 3.5.1.2]
K0I73_02635: sensor histidine kinase [K15011; EC 2.7.13.3]
K0I73_02640: response regulator [K15012]
petA (K0I73_03150): ubiquinol-cytochrome c reductase iron-sulfur subunit [K00411; EC 7.1.1.8]
K0I73_03155: cytochrome bc complex cytochrome b subunit [K00412]
K0I73_03160: cytochrome c1 [K00413]
ccoN (K0I73_09475): cytochrome-c oxidase, cbb3-type subunit I [K00404; EC 7.1.1.9]
ccoO (K0I73_09480): cytochrome-c oxidase, cbb3-type subunit II [K00405]
K0I73_09485: cbb3-type cytochrome c oxidase subunit 3 [K00407]
ccoP (K0I73_09490): cytochrome-c oxidase, cbb3-type subunit III [K00406]
K0I73_12770: cytochrome ubiquinol oxidase subunit I [K00425; EC 7.1.1.7]
K0I73_18025: cytochrome ubiquinol oxidase subunit I [K00425; EC 7.1.1.7]
cydB (K0I73_12765): cytochrome d ubiquinol oxidase subunit II [K00426; EC 7.1.1.7]
cydB (K0I73_18030): cytochrome d ubiquinol oxidase subunit II [K00426; EC 7.1.1.7]
cydX (K0I73_12760): cytochrome bd-I oxidase subunit CydX [K00424; EC 7.1.1.7]
tolC (K0I73_02995): outer membrane channel protein TolC [K12340]
K0I73_12360: SLBB domain-containing protein [K01991]
K0I73_11245: low molecular weight phosphotyrosine protein phosphatase [K25307; EC 3.1.3.48]
flgM (K0I73_12645): flagellar biosynthesis anti-sigma factor FlgM [K02398]

## Compounds on the reference map, across all species
Oxygen; Orthophosphate; L-Glutamate; D-Glucose; Manganese; Oxaloacetate; Zinc cation; Succinate; L-Aspartate; L-Glutamine; Copper; Nitrite; D-Glucose 6-phosphate; Fumarate; (S)-Malate; Citrate; Acetoacetate; CO; Potassium cation; Nitrate; Hydrogen; Nickel; Magnesium cation; Ubiquinone; Nitric oxide; L-Noradrenaline; Nitrogen; L-Adrenaline; Menaquinone; L-Fucose; Trimethylamine N-oxide; Bacitracin; Tetrathionate; (3R)-3-Hydroxydodecanoyl-[acyl-carrier protein]; 2-Demethylmenaquinone; Fe-enterobactin; Vancomycin; Lead; Polymyxin B; N-(3-(S)-Hydroxybutyryl)homoserine lactone; 3-Hydroxy-palmitic acid methyl ester; Ramoplanin A2; Colistin sulfate; Fe3+; AI-2; 3',5'-Cyclic diGMP; CAI-1; 12-Methyltetradecanoic acid; cis-11-Methyl-2-dodecenoic acid; AIP-1; CSP; AIP-2; AIP-3; AIP-4; AgrD1 peptide

Name of this pathway: Two-component system - Shewanella mesophila
KEGG pathway smes02020
Class: Environmental Information Processing > Signal transduction

Two-component signal transduction systems enable bacteria to sense, respond, and adapt to changes in their environment or in their intracellular state. Each two-component system consists of a sensor protein-histidine kinase (HK) and a response regulator (RR). In the prototypical two-component pathway, the sensor HK phosphorylates its own conserved His residue in response to a signal(s) in the environment. Subsequently, the phosphoryl group of HK is transferred onto a specific Asp residue on the RR. The activated RR can then effect changes in cellular physiology, often by regulating gene expression. Two-component pathways thus often enable cells to sense and respond to stimuli by inducing changes in transcription.

## Related pathways
Oxidative phosphorylation; Peptidoglycan biosynthesis; Nitrogen metabolism; Bacterial chemotaxis; Flagellar assembly; Bacterial secretion system
